Organism: Physcomitrium patens
Source: MapMan bin assignment (MapMan 3, cosmoss V1.6)

Genes assigned to this bin (4):
Pp1s195_48V6.1, Pp1s15_422V6.1, Pp1s195_48V6.2, Pp1s15_422V6.2

MapMan bin: cell wall > precursor synthesis > phosphomannose isomerase
Identifier: 10.1.20
Parent bin: cell wall > precursor synthesis
